# Cytoskeleton organisation > microtubular network > microtubule Tubulin heterodimer formation > gamma-Tubulin Ring Complex (gamma-TuRC) > component GCP5

Organism: Aquilegia oxysepala
Source: MapMan bin assignment (PLAZA 5.0)

Genes assigned to this bin (1):
- Aqoxy6G00884

Identifier: 20.1.2.1.5
Parent bin: Cytoskeleton organisation > microtubular network > microtubule Tubulin heterodimer formation > gamma-Tubulin Ring Complex (gamma-TuRC)
